One carbon pool by folate - Acyrthosiphon pisum (pea aphid)
KEGG pathway api00670
Organism: Acyrthosiphon pisum (pea aphid) (Eukaryotes > Animals > Insects > other Insecta)
The steps and any description are KEGG's general ones. This genome's genes are matched to them by orthology.
Class: Metabolism > Metabolism of cofactors and vitamins

C1-unit interconversion, eukaryotes (module M00141, complete in this genome)
1) Tetrahydrofolate <=> 5,10-Methylenetetrahydrofolate. 5,10-Methylenetetrahydrofolate + Glycine + H2O <=> Tetrahydrofolate + L-Serine (R00945, EC 2.1.2.1). Catalysed by glycine hydroxymethyltransferase: Shmt (100159628).
2) 5,10-Methylenetetrahydrofolate <=> 5,10-Methenyltetrahydrofolate. 5,10-Methylenetetrahydrofolate + NADP+ <=> 5,10-Methenyltetrahydrofolate + NADPH (R01220, EC 1.5.1.5). Catalysed by methylenetetrahydrofolate dehydrogenase (NADP+) / methenyltetrahydrofolate cyclohydrolase / formyltetrahydrofolate synthetase: pug (100167020). Alternatively: 5,10-Methylenetetrahydrofolate + NAD+ <=> 5,10-Methenyltetrahydrofolate + NADH (R01218, EC 1.5.1.15). Catalysed by methylenetetrahydrofolate dehydrogenase(NAD+) / 5,10-methenyltetrahydrofolate cyclohydrolase: Nmdmc (100164363).
3) 5,10-Methenyltetrahydrofolate <=> 10-Formyltetrahydrofolate. 5,10-Methenyltetrahydrofolate + H2O <=> 10-Formyltetrahydrofolate + H+ (R01655, EC 3.5.4.9). Catalysed by methylenetetrahydrofolate dehydrogenase (NADP+) / methenyltetrahydrofolate cyclohydrolase / formyltetrahydrofolate synthetase: pug; methylenetetrahydrofolate dehydrogenase(NAD+) / 5,10-methenyltetrahydrofolate cyclohydrolase: Nmdmc.
4) 10-Formyltetrahydrofolate <=> Tetrahydrofolate. Tetrahydrofolate + Formate + ATP <=> ADP + Orthophosphate + 10-Formyltetrahydrofolate (R00943, EC 6.3.4.3). Catalysed by methylenetetrahydrofolate dehydrogenase (NADP+) / methenyltetrahydrofolate cyclohydrolase / formyltetrahydrofolate synthetase: pug.

Methionine degradation (module M00035, complete in this genome)
1) L-Methionine => S-Adenosyl-L-methionine. Orthophosphate + Diphosphate + S-Adenosyl-L-methionine <=> ATP + L-Methionine + H2O (R00177, EC 2.5.1.6). Catalysed by S-adenosylmethionine synthetase: 100163756, 100164058, 100169241, 115032974.
2) S-Adenosyl-L-methionine => S-Adenosyl-L-homocysteine. S-Adenosyl-L-methionine + DNA cytosine <=> S-Adenosyl-L-homocysteine + 5-Methylcytosine in DNA (R04858, EC 2.1.1.37). Catalysed by DNA (cytosine-5)-methyltransferase 1: 103308886; DNA (cytosine-5)-methyltransferase 3: 100572675.
3) S-Adenosyl-L-homocysteine => L-Homocysteine. S-Adenosyl-L-homocysteine + H2O <=> Adenosine + L-Homocysteine (R00192, EC 3.13.2.1). Catalysed by adenosylhomocysteinase: Ahcy (100162779), AhcyL1 (100163164).
4) L-Serine + L-Homocysteine => L-Cystathionine. L-Serine + L-Homocysteine <=> L-Cystathionine + H2O (R01290, EC 4.2.1.22). Catalysed by cystathionine beta-synthase: 100164878, 100165631, 100166111.

Betaine biosynthesis, choline => betaine (module M00555, complete in this genome)
1) Choline => Betaine aldehyde. Choline + Acceptor <=> Betaine aldehyde + Reduced acceptor (R01025, EC 1.1.99.1). Catalysed by choline dehydrogenase: 100158867.
2) Betaine aldehyde => Betaine. Betaine aldehyde + NAD+ + H2O <=> Betaine + NADH + 2 H+ (R02565, EC 1.2.1.8). Catalysed by aldehyde dehydrogenase family 7 member A1: Aldh7A1 (100159019). Alternatively: Betaine aldehyde + NADP+ + H2O <=> Betaine + NADPH + 2 H+ (R02566, EC 1.2.1.8). Catalysed by aldehyde dehydrogenase family 7 member A1: Aldh7A1.

Further reactions
* L-Cystathionine => L-Cysteine. L-Cystathionine + H2O <=> L-Cysteine + Ammonia + 2-Oxobutanoate (R01001, EC 4.4.1.1). Catalysed by cystathionine gamma-lyase: 100159197, Cth (100159560).
* Tetrahydrofolate <=> 5,10-Methylenetetrahydrofolate. [Protein]-S8-aminomethyldihydrolipoyllysine + Tetrahydrofolate <=> Dihydrolipoylprotein + 5,10-Methylenetetrahydrofolate + Ammonia (R04125, EC 2.1.2.10). Catalysed by glycine cleavage system T protein (aminomethyltransferase): 100161583.
* 5,10-Methylenetetrahydrofolate <=> Dihydrofolate. dUMP + 5,10-Methylenetetrahydrofolate <=> Dihydrofolate + dTMP (R02101, EC 2.1.1.45). Catalysed by thymidylate synthase: Ts (100165507).
* Dihydrofolate <=> Tetrahydrofolate. Tetrahydrofolate + NAD+ <=> Dihydrofolate + NADH + H+ (R00936, EC 1.5.1.3). Catalysed by dihydrofolate reductase: Dhfr (100161593).
* Dihydrofolate <=> Tetrahydrofolate. Tetrahydrofolate + NADP+ <=> Dihydrofolate + NADPH + H+ (R00939, EC 1.5.1.3). Catalysed by dihydrofolate reductase: Dhfr.
* 5,10-Methenyltetrahydrofolate => Folinic acid. Folinic acid <=> 5,10-Methenyltetrahydrofolate + H2O (R02300, EC 2.1.2.10). Catalysed by glycine cleavage system T protein (aminomethyltransferase): 100161583.
* Folinic acid => 5,10-Methenyltetrahydrofolate. ATP + Folinic acid + H+ <=> ADP + Orthophosphate + 5,10-Methenyltetrahydrofolate (R02301, EC 6.3.3.2). Catalysed by 5-formyltetrahydrofolate cyclo-ligase: Mthfs (100163564).
* 5,10-Methenyltetrahydrofolate => Tetrahydrofolate. 5'-Phosphoribosylglycinamide + 5,10-Methenyltetrahydrofolate + H2O <=> 5'-Phosphoribosyl-N-formylglycinamide + Tetrahydrofolate (R04326, EC 2.1.2.2). Catalysed by phosphoribosylamine--glycine ligase / phosphoribosylglycinamide formyltransferase / phosphoribosylformylglycinamidine cyclo-ligase: 100168774.
* 10-Formyltetrahydrofolate => Tetrahydrofolate. 10-Formyltetrahydrofolate + NADP+ + H2O <=> Tetrahydrofolate + CO2 + NADPH + H+ (R00941, EC 1.5.1.6). Catalysed by formyltetrahydrofolate dehydrogenase: 100164524.
* 10-Formyltetrahydrofolate <=> Tetrahydrofolate. 10-Formyltetrahydrofolate + 5'-Phosphoribosylglycinamide <=> Tetrahydrofolate + 5'-Phosphoribosyl-N-formylglycinamide (R04325, EC 2.1.2.2). Catalysed by phosphoribosylamine--glycine ligase / phosphoribosylglycinamide formyltransferase / phosphoribosylformylglycinamidine cyclo-ligase: 100168774.
* 10-Formyltetrahydrofolate <=> Tetrahydrofolate. 10-Formyltetrahydrofolate + 1-(5'-Phosphoribosyl)-5-amino-4-imidazolecarboxamide <=> Tetrahydrofolate + 1-(5'-Phosphoribosyl)-5-formamido-4-imidazolecarboxamide (R04560, EC 2.1.2.3). Catalysed by phosphoribosylaminoimidazolecarboxamide formyltransferase / IMP cyclohydrolase: 100168194.
* L-Homocysteine => L-Methionine. S-Methyl-L-methionine + L-Homocysteine <=> 2 L-Methionine (R11063, EC 2.1.1.10). Catalysed by homocysteine S-methyltransferase: 100159972, 100168557.
* Folate => Tetrahydrofolate. Tetrahydrofolate + 2 NAD+ <=> Folate + 2 NADH + 2 H+ (R00937, EC 1.5.1.3). Catalysed by dihydrofolate reductase: Dhfr.
* Folate => Tetrahydrofolate. Tetrahydrofolate + 2 NADP+ <=> Folate + 2 NADPH + 2 H+ (R00940, EC 1.5.1.3). Catalysed by dihydrofolate reductase: Dhfr.
* Folate <=> Dihydrofolate. Dihydrofolate + NAD+ <=> Folate + NADH + H+ (R02235, EC 1.5.1.3). Catalysed by dihydrofolate reductase: Dhfr.
* Folate <=> Dihydrofolate. Dihydrofolate + NADP+ <=> Folate + NADPH + H+ (R02236, EC 1.5.1.3). Catalysed by dihydrofolate reductase: Dhfr.

Other genes on the map
* 100164013: glycine dehydrogenase (decarboxylating), mitochondrial isoform X1 [K00281; EC 1.4.4.2]
* 100162429: dihydrolipoyl dehydrogenase, mitochondrial [K00382; EC 1.8.1.4]
* ppl (100169052): glycine cleavage system h protein-like [K02437]

Modules complete in this genome
* Methionine degradation (M00035)
* C1-unit interconversion, eukaryotes (M00141)
* Cysteine biosynthesis, homocysteine + serine => cysteine (M00338)
* Betaine biosynthesis, choline => betaine (M00555)
* Glycine cleavage system (M00621)
